Gluconeogenesis in Amorphotheca resinae ATCC 22711

Class: Carbohydrate biosynthesis. Proteins placed by automatic annotation (unreviewed entries).

Member: triose-phosphate isomerase (EC 5.3.1.1). Genes: M430DRAFT_105848 (A0A2T3AWJ7), M430DRAFT_33355 (A0A2T3BBQ8)
  D-glyceraldehyde 3-phosphate = dihydroxyacetone phosphate [RHEA:18585]
Member: phosphoenolpyruvate carboxykinase (ATP) (EC 4.1.1.49). Genes: M430DRAFT_137622 (A0A2T3B6L4)
  oxaloacetate + ATP = phosphoenolpyruvate + ADP + CO2 [RHEA:18617]
Member: pyruvate carboxylase (EC 6.4.1.1). Genes: M430DRAFT_131640 (A0A2T3BEG5)
  hydrogencarbonate + pyruvate + ATP = oxaloacetate + ADP + phosphate + H(+) [RHEA:20844]
